One subsystem of EMBL GEMs Acidovorax temperans KY4, a genome-scale metabolic model of Acidovorax temperans KY4: 14 reactions and 19 genes.
The model file names no subsystems; reactions are grouped by the subsystem or pathway that their identifiers have in BiGG, VMH, KEGG or MetaCyc, so a group may be only a fragment of its pathway.

1. Alanyl aminopeptidase (cys-gly), EC 3.4.13.18
   Cys-Gly + H2O → L-Cysteine + Glycine  (cytosol)
   Genes: WP_044394805.1 or PQV96_RS10700 or WP_044395433.1

2. Cysteine synthase  Thiosulfate, EC 2.5.1.47, 2.5.1.49, 4.2.99.8
   O-Acetyl-L-serine + Reduced thioredoxin + Thiosulfate ⇌ Acetate + L-Cysteine + H+ + Sulfite + Oxidized thioredoxin  (cytosol)
   Genes: WP_044397730.1

3. Cysteine Desulfhydrase, EC 4.4.1.8
   L-Cysteine + H2O → Hydrogen sulfide + Ammonium + Pyruvate  (cytosol)
   Genes: WP_044395209.1 or WP_044397816.1

4. Cysteine synthase, EC 2.5.1.65
   O-Acetyl-L-serine + Hydrogen sulfide → Acetate + L-Cysteine + H+  (cytosol)
   Genes: WP_044397730.1 or WP_044401389.1 or cysM or WP_044402761.1

5. Cysteine desulfurase
   L-Cysteine → L-Alanine + Sulfur  (cytosol)
   Genes: PQV96_RS10700

6. Cysteine synthase, EC 2.5.1.47, 2.5.1.65
   O-Acetyl-L-serine + Hydrogen sulfide → Acetate + L-Cysteine  (cytosol)
   Genes: WP_044397730.1

7. Sulfate adenyltransferase, EC 2.7.7.4
   ATP + GTP + H2O + Sulfate → Adenosine 5'-phosphosulfate + GDP + Phosphate + Diphosphate  (cytosol)
   Genes: WP_044397365.1

8. Adenylyl-sulfate kinase, EC 2.7.1.25
   Adenosine 5'-phosphosulfate + ATP → ADP + H+ + 3'-Phosphoadenylyl sulfate  (cytosol)
   Genes: WP_044396046.1

9. Phosphoadenylyl-sulfate reductase (thioredoxin), EC 1.8.4.8
   3'-Phosphoadenylyl sulfate + Reduced thioredoxin → 2 H+ + Adenosine 3',5'-bisphosphate + Sulfite + Oxidized thioredoxin  (cytosol)
   Genes: WP_044396827.1 or WP_044400594.1 or (WP_044396827.1 and WP_044400594.1) or (WP_044399057.1 and WP_044400594.1)

10. 3',5'-bisphosphate nucleotidase, EC 3.1.3.7
   H2O + Adenosine 3',5'-bisphosphate → AMP + Phosphate  (cytosol)
   Genes: WP_044399952.1

11. Phosphoadenylyl-sulfate reductase (glutaredoxin), EC 1.8.4.8
   Glutaredoxin (reduced) + 3'-Phosphoadenylyl sulfate → Glutaredoxin (oxidized) + 2 H+ + Adenosine 3',5'-bisphosphate + Sulfite  (cytosol)
   Genes: WP_044399449.1 or grxD or WP_044400594.1 or (WP_044399449.1 and WP_044400594.1) or (grxD and WP_044400594.1)

12. Serine O-acetyltransferase, EC 2.3.1.30
   Acetyl-CoA + L-Serine ⇌ O-Acetyl-L-serine + Coenzyme A  (cytosol)
   Genes: cysE

13. O-acetyl-L-serine sulfhydrylase, EC 2.5.1.47
   O-Acetyl-L-serine + Thiosulfate → Acetate + S-Sulfo-L-cysteine  (cytosol)
   Genes: WP_044397730.1 or cysM or WP_044402248.1

14. S-sulfo-L-cysteine sulfite lyase
   2 Reduced glutathione + S-Sulfo-L-cysteine → L-Cysteine + Oxidized glutathione + H+ + Sulfite  (cytosol)

Genes: WP_044396046.1, WP_044397730.1, WP_044394805.1, PQV96_RS10700, WP_044395433.1, WP_044399952.1, WP_044395209.1, WP_044397816.1, WP_044401389.1, cysM, WP_044402761.1, WP_044396827.1, WP_044400594.1, WP_044399057.1, WP_044399449.1, grxD, WP_044397365.1, cysE, WP_044402248.1

Subsystem: Cysteine Metabolism